Salmonella sp. SAL-020

Carbohydrate-active enzymes of this genome, by CAZy family (locus or protein name [GenBank protein]).
Taxonomy ID: 2816953
Lineage: cellular organisms; Bacteria; Pseudomonadati; Pseudomonadota; Gammaproteobacteria; Enterobacterales; Enterobacteriaceae; Salmonella; unclassified Salmonella
Glycoside Hydrolases (GH) in 49 proteins; GlycosylTransferases (GT) in 43 proteins; Carbohydrate Esterases (CE) in 3 proteins; Carbohydrate-Binding Modules (CBM) in 12 proteins

GH1 (2): J1G48_03950 (BglA) [QTA60793.1]; J1G48_00300 [QTA60108.1]
GH3 (2): J1G48_09485 (NagZ) [QTA61798.1]; J1G48_07785 (BglX) [QTA61491.1]
GH4 (2): J1G48_10055 [QTA61902.1]; J1G48_20445 (MelA) [QTA59677.1]
GH8 (1): J1G48_01120 (BcsZ) [QTA60259.1]
GH13 (4): J1G48_00865 [QTA60213.1]; J1G48_19770 (TreC) [QTA59550.1]; J1G48_13620 (AmyA) [QTA58446.1]; J1G48_11265 (TreY) [QTA62129.1]
GH18+CBM5 (1): J1G48_18940 [QTA59404.1]
GH19 (1): J1G48_08945 [QTA61700.1]
GH19+CBM73 (1): J1G48_17830 [QTA59196.1]
GH23 (5): J1G48_19120 (SltY) [QTA59439.1]; J1G48_12640 (EmtA) [QTA58277.1]; J1G48_03635 (MltC) [QTA60733.1]; J1G48_04855 (IagB) [QTA60963.1]; J1G48_05765 (MltF) [QTA61122.1]
GH23+CBM50+CBM50 (1): J1G48_17695 (MltD) [QTA59175.1]
GH24 (3): J1G48_22935 (fragment) [QTA62335.1]; J1G48_13100 [QTA58352.1]; J1G48_01180 (fragment) [QTA60270.1]
GH31 (3): J1G48_21765 [QTA59914.1]; J1G48_18820 [QTA59381.1]; J1G48_00445 (YicI) [QTA60131.1]
GH33 (1): J1G48_09690 [QTA61836.1]
GH37 (2): J1G48_12625 [QTA62231.1]; J1G48_01190 [QTA60272.1]
GH43 (1): J1G48_18265 [QTA59278.1]
GH73 (2): J1G48_00870 [QTA60214.1]; J1G48_09350 (FlgJ) [QTA61773.1]
GH77 (1): J1G48_01635 (MalQ) [QTA60356.1]
GH102 (1): J1G48_04265 (MltA) [QTA60851.1]
GH103 (1): J1G48_05085 (MltB) [QTA61007.1]
GH105 (1): J1G48_13360 [QTA58400.1]
GH108 (2): J1G48_18950 [QTA59406.1]; J1G48_11775 [QTA58120.1]
GH127 (1): J1G48_00790 [QTA60198.1]
GH186 (2): J1G48_09190 (MdoG) [QTA62203.1]; J1G48_11605 [QTA58088.1]
GHnc (3): J1G48_00200 [QTA60090.1]; J1G48_22810 [QTA62384.1]; J1G48_09435 (YceG) [QTA61789.1]
GT1 (1): J1G48_05375 (IroB) [QTA61056.1]
GT2 (10): J1G48_09195 (MdoH) [QTA61743.1]; J1G48_07175 (ArnC) [QTA61376.1]; J1G48_06675 (fragment) [QTA61281.1]; J1G48_08065 (WcaE) [QTA61543.1]; J1G48_16300 [QTA58918.1]; J1G48_08200 (RfbN) [QTA61569.1]; J1G48_01110 (BcsA) [QTA60257.1]; J1G48_08045 (WcaA) [QTA61539.1]; J1G48_08190 [QTA61567.1]; J1G48_00650 [QTA60170.1]
GT4 (6): J1G48_00575 [QTA60156.1]; J1G48_08195 [QTA61568.1]; J1G48_00615 [QTA60163.1]; J1G48_08090 (WcaI) [QTA61548.1]; J1G48_08120 (WcaL) [QTA61554.1]; J1G48_00590 (WaaB) [QTA60158.1]
GT5 (1): J1G48_01530 (GlgA) [QTA60336.1]
GT8 (2): J1G48_00600 (RfaJ) [QTA60160.1]; J1G48_00595 (WaaO) [QTA60159.1]
GT9 (3): J1G48_00625 (RfaC) [QTA60165.1]; J1G48_00570 (RfaQ) [QTA60155.1]; J1G48_00630 (RfaF) [QTA60166.1]
GT19 (1): J1G48_17850 (LpxB) [QTA59200.1]
GT20 (1): J1G48_13445 (OtsA) [QTA58416.1]
GT26 (1): J1G48_22195 (RffM) [QTA59982.1]
GT28 (1): J1G48_18375 (MurG) [QTA59299.1]
GT30 (1): J1G48_00565 (WaaA) [QTA60154.1]
GT35 (2): J1G48_01630 (MalP) [QTA60355.1]; J1G48_01535 (GlgP) [QTA60337.1]
GT51 (4): J1G48_01735 (MrcA) [QTA60376.1]; J1G48_18050 (MrcB) [QTA59238.1]; J1G48_02570 (MtgA) [QTA60533.1]; J1G48_05950 (PbpC) [QTA61158.1]
GT56 (1): J1G48_22205 [QTA59984.1]
GT73 (1): J1G48_00610 (WaaZ) [QTA60162.1]
GT83 (1): J1G48_07160 (ArnT) [QTA61373.1]
GT119 (2): J1G48_18380 (FtsW) [QTA59300.1]; J1G48_15930 (MrdB) [QTA58850.1]
GT120 (1): J1G48_22200 (WzyE) [QTA59983.1]
GT121 (1): J1G48_00620 (RfaL) [QTA60164.1]
GTnc (2): J1G48_08055 (WcaC) [QTA61541.1]; J1G48_21060 [QTA59788.1]
CE8 (1): J1G48_15235 [QTA58734.1]
CE9 (1): J1G48_15705 (NagA) [QTA58814.1]
CE11 (1): J1G48_18345 (LpxC) [QTA59293.1]
CBM34+GH13 (1): J1G48_17070 (MalZ) [QTA59066.1]
CBM48+GH13 (4): J1G48_01520 (GlgX) [QTA60334.1]; J1G48_11260 (GlgX) [QTA62128.1]; J1G48_01515 (GlgB) [QTA60333.1]; J1G48_11270 (TreZ) [QTA62130.1]
CBM50 (4): J1G48_05270 (LysM) [QTA61037.1]; J1G48_04015 [QTA60806.1]; J1G48_13255 (MepM) [QTA58379.1]; J1G48_04610 (NlpD) [QTA60919.1]